superpathway of pyrimidine nucleobases salvage

Organism: Coccomyxa subellipsoidea C-169
Source: CsubellipsoideaCyc 1.0 (computationally predicted pathway/genome database)

Identifier: PWY-7208
Pathway class: Pyrimidine Nucleotide Salvage
Sub-pathways: pyrimidine nucleobases salvage I; UTP and CTP de novo biosynthesis
Evidence: computational

Summary:
General Background

The essential ribonucleoside triphosphates (UTP and CTP) can be synthesized either de novo (see superpathway of pyrimidine ribonucleotides de novo biosynthesis) or by utilizing free pyrimidine bases (uracil and cytosine) or their nucleosides (uridine and cytidine) by importing them from the environment. Both free bases and nucleosides can be imported into the cell by specialized transporters [PMID 8982282, 22616996, 22857534]. On the other hand, nucleotides (which are phosphorylated) can not be imported due to their negative charge, and thus can not be salvaged from the environment.

Salvage is very important for many types of organisms and cells. Studies with the plant Arabidopsis thaliana showed that uracil salvage is necessary for early development [PMID 19563437] and that uridine salvage plays a crucial role in photoassimilate allocation and partioning [PMID 21828290]. The inability to salvage uracil caused a light-dependent dramatic pale-green to albino phenotype, dwarfism and the inability to produce viable progeny in loss-of-function mutants [PMID 19563437]. In mammals it is generally accepted that only the liver and kidney maintain de novo pyrimidine and purine synthesis, and supply other tissues and organs, including the brain, with pyrimidine nucleosides (mainly uridine) and purine nucleosides and bases for nucleotide synthesis [PMID 11782482, 15772079, 16769123]. 

Any of the pyrimidine bases and pyrimidine nucleosides can in theory serve as a total source of pyrimidine for ribonucleoside triphosphates biosynthesis (and subsequently for deoxyribonucleoside triphosphates synthesis). It is well documented that yeast prefer to salvage nucleobases, while animals prefer the salvage of nucleosides.

About This Pathway

The key enzyme in the salvage of the pyrimidine nucleobase uracil is (uracil phosphoribosyltransferase (EC 2.4.2.9) (UPRT), which transfers a phosphoribosyl group from 5-phospho-α-D-ribose 1-diphosphate (PRPP) to uracil, generating UMP in a single step. The enzyme is found in archaea, bacteria, lower eukaryotes and plants [PMID 16660311, 216696, 2189783, 8856065, 11773618, 14658380]. This pathway was shown to be the major route for uracil salvage in potato tubers [PMID 12244448].

Mammals lack the enzyme, and thereby are unable to perform the one-step salvage of uracil [PMID 15685165] and are limited to recycling pyrimidine nucleosides via uridine kinases (see pyrimidine ribonucleosides salvage I).

Some archaea, bacteria and lower eukaryotes that possess the enzyme cytosine/isoguanine deaminase (EC 3.5.4.1) are also able to salvage exogenously supplied cytosine by converting it to uracil (see pyrimidine nucleobases salvage II).

Once the nucleobases are converted to UMP, it can be phosphorylated to form the RNA building blocks UTP and CTP by the enzymes that participate in the de novo biosynthetic pathway, as described in the pathway UTP and CTP de novo biosynthesis.

Steps:
[pyrimidine nucleobases salvage I]
1. 5-phospho-α-D-ribose 1-diphosphate + uracil => diphosphate + UMP (EC 2.4.2.9; URACIL-PRIBOSYLTRANS-RXN)
   enzyme: uracil phosphoribosyltransferase, encoded by 31146, 34114; evidence: computational
[UTP and CTP de novo biosynthesis]
2. ATP + UMP => ADP + UDP (EC 2.7.4.22, 2.7.4.14; RXN-12002)
   enzyme: UMP kinase, encoded by 17599, 35669, 17307; evidence: computational
3. UDP + ATP => UTP + ADP (EC 2.7.4.6; UDPKIN-RXN)
   enzyme: UDP kinase, encoded by 33687; evidence: computational
4. ATP + UTP + L-glutamine + H2O => 2 H+ + ADP + phosphate + CTP + L-glutamate (EC 6.3.4.2; CTPSYN-RXN)
   enzyme: CTP synthase, encoded by 25157; evidence: computational

Genes (8): 31146, 34114, 17599, 35669, 17307, 33687, 25157, 25723
